Coenzyme A biosynthesis in Pseudoteredinibacter isoporae

Class: Cofactor biosynthesis. Proteins placed by automatic annotation (unreviewed entries).

Sub-pathway: CoA from (R)-pantothenate
Step 1 of 5: pantothenate kinase (EC 2.7.1.33). Genes: coaX (HNR48_004231, A0A7X0JX72)
  (R)-pantothenate + ATP = (R)-4'-phosphopantothenate + ADP + H(+) [RHEA:16373]
Step 3 of 5: phosphopantothenoylcysteine decarboxylase (EC 4.1.1.36); phosphopantothenate--cysteine ligase (CTP) (EC 6.3.2.5). Genes: coaBC (HNR48_000695, A0A7X0JQP7)
  N-[(R)-4-phosphopantothenoyl]-L-cysteine + H(+) = (R)-4'-phosphopantetheine + CO2 [RHEA:16793]
  (R)-4'-phosphopantothenate + L-cysteine + CTP = N-[(R)-4-phosphopantothenoyl]-L-cysteine + CMP + diphosphate + H(+) [RHEA:19397]
Step 4 of 5: pantetheine-phosphate adenylyltransferase (EC 2.7.7.3). Genes: coaD (HNR48_000705, A0A7X0MX22)
  (R)-4'-phosphopantetheine + ATP + H(+) = 3'-dephospho-CoA + diphosphate [RHEA:19801]
Step 5 of 5: dephospho-CoA kinase (EC 2.7.1.24). Genes: coaE (HNR48_003001, A0A7X0JWI5)
  3'-dephospho-CoA + ATP = ADP + CoA + H(+) [RHEA:18245]
